One subsystem of EMBL GEMs Clostridium felsineum DSM 794, a genome-scale metabolic model of Clostridium felsineum DSM 794: 3 reactions and 2 genes.
The model file names no subsystems; reactions are grouped by the subsystem or pathway that their identifiers have in BiGG, VMH, KEGG or MetaCyc, so a group may be only a fragment of its pathway.

- Acetyl-CoA + 23 H+ + 8 Malonyl-CoA + 16 Nicotinamide adenine dinucleotide phosphate - reduced → 8 CO2 + 9 Coenzyme A + 7 H2O + 16 Nicotinamide adenine dinucleotide phosphate + Octadecanoate (n-C18:0) in the cytosol. B-ketoacyl synthetase (octadecanoate) (EC 2.3.1.41), encoded by WP_077892420.1 and WP_077894334.1.
- Acetyl-CoA + 22 H+ + 8 Malonyl-CoA + 15 Nicotinamide adenine dinucleotide phosphate - reduced → 8 CO2 + 9 Coenzyme A + 7 H2O + 15 Nicotinamide adenine dinucleotide phosphate + Octadecenoate (n-C18:1) in the cytosol. B-ketoacyl synthetase (n-C18:1), encoded by WP_077892420.1 and WP_077894334.1.
- Acetyl-CoA + 19 H+ + 7 Malonyl-CoA + 13 Nicotinamide adenine dinucleotide phosphate - reduced → 7 CO2 + 8 Coenzyme A + 6 H2O + Hexadecenoate (n-C16:1) + 13 Nicotinamide adenine dinucleotide phosphate in the cytosol. B-ketoacyl synthetase (n-C16:1), encoded by WP_077892420.1 and WP_077894334.1.

Subsystem: Fatty acid synthesis